Organism: Solanum tuberosum
Source: MapMan bin assignment (Mercator4 v7, UniTato)

Genes assigned to this bin (1):
- Soltu.DM.02G010910

MapMan bin: 25 > 4 > 4 > 12 > 1 > 2
Identifier: 25.4.4.12.1.2
Parent bin: Nutrient uptake > iron uptake > iron homeostasis > chloroplast iron homeostasis > ECF-type iron cation transport complex
